D-glucarate degradation in Duganella flavida

Class: Carbohydrate acid metabolism. Proteins placed by automatic annotation (unreviewed entries).

Sub-pathway: 2,5-dioxopentanoate from D-glucarate
Step 1 of 2: glucarate dehydratase (EC 4.2.1.40). Genes: gudD (GTP46_14600, A0A6L8K9W1)
  D-glucarate = 5-dehydro-4-deoxy-D-glucarate + H2O [RHEA:14573]
Step 2 of 2: 5-dehydro-4-deoxyglucarate dehydratase (EC 4.2.1.41). Genes: kdgD (GTP46_03415, A0A6L8K696)
  5-dehydro-4-deoxy-D-glucarate + H(+) = 2,5-dioxopentanoate + CO2 + H2O [RHEA:24608]
